Glutathione biosynthesis in Mycoplana dimorpha

Class: Sulfur metabolism. Proteins placed by automatic annotation (unreviewed entries).

Sub-pathway: glutathione from L-cysteine and L-glutamate
Step 2 of 2: glutathione synthase (EC 6.3.2.3). Genes: gshB (C7449_102355, A0A2T5BEQ9)
  gamma-L-glutamyl-L-cysteine + glycine + ATP = glutathione + ADP + phosphate + H(+) [RHEA:13557]
